Vesicle trafficking > post-Golgi trafficking > vesicle tethering > HOPS/CORVET tethering complexes > HOPS-specific component VPS39
Prasinoderma coloniale, MapMan bin assignment (PLAZA 5.0)

Identifier: 22.3.4.9.5
Parent bin: Vesicle trafficking > post-Golgi trafficking > vesicle tethering > HOPS/CORVET tethering complexes

Genes assigned to this bin (1):
- PRCOL_00006719
